# Cobalamin transport and metabolism - Mycovorax composti
KEGG pathway cbam04980
Organism: Mycovorax composti (Prokaryotes > Bacteria > Bacteroidota > Mycovorax)
Projected from a reference pathway through KEGG orthologs, so not all of it need apply to this organism.
Only part of this genome's gene assignments is listed here.
Class: Organismal Systems > Digestive system

## Genes
- metH_2 (PIECOFPK_00897): (GenBank) Methionine synthase [K00548; EC 2.1.1.13]
